Glycolysis in Martelella radicis

Class: Carbohydrate degradation. Proteins placed by automatic annotation (unreviewed entries).

Sub-pathway: D-glyceraldehyde 3-phosphate and glycerone phosphate from D-glucose
Step 2 of 4: glucose-6-phosphate isomerase (EC 5.3.1.9). Genes: pgi (GGR30_000768, A0A7W6KGX4)
  alpha-D-glucose 6-phosphate = beta-D-fructose 6-phosphate [RHEA:11816]
Step 3 of 4: diphosphate--fructose-6-phosphate 1-phosphotransferase (EC 2.7.1.90). Genes: pfp (GGR30_002206, A0A7W6PBD1)
  beta-D-fructose 6-phosphate + diphosphate = beta-D-fructose 1,6-bisphosphate + phosphate + H(+) [RHEA:13613]
Step 4 of 4: fructose-bisphosphate aldolase (EC 4.1.2.13). Genes: GGR30_003338 (A0A7W6KLA9)
  beta-D-fructose 1,6-bisphosphate = D-glyceraldehyde 3-phosphate + dihydroxyacetone phosphate [RHEA:14729]

Sub-pathway: D-glyceraldehyde 3-phosphate from glycerone phosphate
Step 1 of 1: triose-phosphate isomerase (EC 5.3.1.1). Genes: tpiA (GGR30_001585, A0A7W6KIC4)
  D-glyceraldehyde 3-phosphate = dihydroxyacetone phosphate [RHEA:18585]

Sub-pathway: pyruvate from D-glyceraldehyde 3-phosphate
Step 2 of 5: phosphoglycerate kinase (EC 2.7.2.3). Genes: pgk (GGR30_004646, A0A7W6KNS0)
  (2R)-3-phosphoglycerate + ATP = (2R)-3-phospho-glyceroyl phosphate + ADP [RHEA:14801]
Step 3 of 5: phosphoglycerate mutase (2,3-diphosphoglycerate-dependent) (EC 5.4.2.11); phosphoglycerate mutase (2,3-diphosphoglycerate-independent) (EC 5.4.2.12). Genes: gpmA (GGR30_003053, A0A7W6KNM0)
  (2R)-2-phosphoglycerate = (2R)-3-phosphoglycerate [RHEA:15901]
Step 4 of 5: phosphopyruvate hydratase (EC 4.2.1.11). Genes: eno (GGR30_000337, A0A7W6P7Q9)
  (2R)-2-phosphoglycerate = phosphoenolpyruvate + H2O [RHEA:10164]
Step 5 of 5: pyruvate kinase (EC 2.7.1.40). Genes: GGR30_001436 (A0A7W6P8R6), GGR30_002737 (A0A7W6PBV3)
  pyruvate + ATP = phosphoenolpyruvate + ADP + H(+) [RHEA:18157]
